Organism: Buteo japonicus. Proteins placed by automatic annotation (unreviewed entries).

Sub-pathway: succinyl-CoA from propanoyl-CoA
Step 1 of 3: propionyl-CoA carboxylase (EC 6.4.1.3). Genes: ENSBJAG00000015188.1 (A0A8C0BYD0)
  propanoyl-CoA + hydrogencarbonate + ATP = (S)-methylmalonyl-CoA + ADP + phosphate + H(+) [RHEA:23720]
  butanoyl-CoA + hydrogencarbonate + ATP = (2S)-ethylmalonyl-CoA + ADP + phosphate + H(+) [RHEA:59520]

Pathway: propanoyl-CoA degradation (metabolic intermediate metabolism) in Buteo japonicus.
